Coenzyme F420 biosynthesis in Subtercola boreus

Class: Cofactor biosynthesis. Proteins placed by automatic annotation (unreviewed entries).

Member: phosphoenolpyruvate guanylyltransferase (EC 2.7.7.105). Genes: fbiD (B7R54_04990, A0A3E0VG88)
  phosphoenolpyruvate + GTP + H(+) = enolpyruvoyl-2-diphospho-5'-guanosine + diphosphate [RHEA:30519]
